# DNA damage response > nonhomologous end-joining (NHEJ) repair > LIG4-XRCC4 ligase complex > component XRCC4

Organism: Secale cereale
Source: MapMan bin assignment (PLAZA 5.0)

Genes assigned to this bin (1):
- GWHGASIY028164

Identifier: 14.4.3.2
Parent bin: DNA damage response > nonhomologous end-joining (NHEJ) repair > LIG4-XRCC4 ligase complex
